A KEGG organism pathway
Organism: Halomonas sp. R57-5 (Prokaryotes > Bacteria > other Gammaproteobacteria > Halomonas)
Genes are placed on KEGG's reference pathway by orthology. The organism may not use every step.

## Reaction sequence 1
Step 1: L-Glutamate => N-Acetyl-L-glutamate. Acetyl-CoA + L-Glutamate <=> CoA + N-Acetyl-L-glutamate (R00259, EC 2.3.1.1). Catalysed by glutamate N-acetyltransferase / amino-acid N-acetyltransferase: HALO2916; amino-acid N-acetyltransferase: HALO3803; N-acetylglutamate synthase: HALO1587.
Step 2: N-Acetyl-L-glutamate => N-Acetyl-L-glutamate 5-phosphate. ATP + N-Acetyl-L-glutamate <=> ADP + N-Acetyl-L-glutamate 5-phosphate (R02649, EC 2.7.2.8). Catalysed by acetylglutamate kinase: HALO4086.
Step 3: N-Acetyl-L-glutamate 5-phosphate => N-Acetyl-L-glutamate 5-semialdehyde. N-Acetyl-L-glutamate 5-semialdehyde + Orthophosphate + NADP+ <=> N-Acetyl-L-glutamate 5-phosphate + NADPH + H+ (R03443, EC 1.2.1.38). Catalysed by N-acetyl-gamma-glutamyl-phosphate reductase: HALO4547.
Step 4: N-Acetyl-L-glutamate 5-semialdehyde => N-Acetylornithine. N-Acetylornithine + 2-Oxoglutarate <=> N-Acetyl-L-glutamate 5-semialdehyde + L-Glutamate (R02283, EC 2.6.1.11). Catalysed by acetylornithine/N-succinyldiaminopimelate aminotransferase: HALO1437.
Step 5: N-Acetylornithine => L-Ornithine. N-Acetylornithine + H2O <=> Acetate + L-Ornithine (R00669, EC 3.5.1.16). Catalysed by acetylornithine deacetylase: HALO4298. Alternatively: N-Acetylornithine + L-Glutamate <=> L-Ornithine + N-Acetyl-L-glutamate (R02282, EC 2.3.1.35). Catalysed by glutamate N-acetyltransferase / amino-acid N-acetyltransferase: HALO2916.

## Reaction sequence 2
Step 1: Carbamoyl phosphate + L-Ornithine => L-Citrulline. Carbamoyl phosphate + L-Ornithine <=> Orthophosphate + L-Citrulline (R01398, EC 2.1.3.3). Catalysed by ornithine carbamoyltransferase: HALO2708, HALO1869.
Step 2: L-Citrulline + L-Aspartate => N-(L-Arginino)succinate. ATP + L-Citrulline + L-Aspartate <=> AMP + Diphosphate + N-(L-Arginino)succinate (R01954, EC 6.3.4.5). Catalysed by argininosuccinate synthase: HALO2623, HALO0705.
Step 3: N-(L-Arginino)succinate => L-Arginine + Fumarate. N-(L-Arginino)succinate <=> Fumarate + L-Arginine (R01086, EC 4.3.2.1). Catalysed by argininosuccinate lyase: HALO0142.

## Further reactions
  N-Acetyl-L-citrulline => L-Citrulline. N-Acetyl-L-citrulline + H2O <=> Acetate + L-Citrulline (R09107, EC 3.5.1.16). Catalysed by acetylornithine deacetylase: HALO4298.
  Ammonia => L-Glutamine. ATP + L-Glutamate + Ammonia <=> ADP + Orthophosphate + L-Glutamine (R00253, EC 6.3.1.2). Catalysed by glutamine synthetase: HALO4324.
  L-Glutamate <=> Ammonia. L-Glutamate + NAD+ + H2O <=> 2-Oxoglutarate + Ammonia + NADH + H+ (R00243, EC 1.4.1.2). Catalysed by glutamate dehydrogenase: HALO3333.
  Ammonia <=> Carbamoyl phosphate. ATP + Ammonia + HCO3- <=> ADP + Carbamoyl phosphate + H2O (R00150, EC 2.7.2.2). Catalysed by carbamate kinase: HALO2709.
  L-Glutamate <=> Ammonia. L-Glutamate + NADP+ + H2O <=> 2-Oxoglutarate + Ammonia + NADPH + H+ (R00248, EC 1.4.1.4). Catalysed by glutamate dehydrogenase (NADP+): HALO0479.
  L-Arginine <=> L-Citrulline. L-Arginine + H2O <=> L-Citrulline + Ammonia (R00552, EC 3.5.3.6). Catalysed by arginine deiminase: HALO2707.
  L-Glutamine => Ammonia. L-Glutamine + H2O <=> L-Glutamate + Ammonia (R00256, EC 3.5.1.2). Catalysed by glutaminase: HALO2090.
  Urea <=> Urea-1-carboxylate. ATP + Urea + HCO3- <=> ADP + Orthophosphate + Urea-1-carboxylate (R00774, EC 6.3.4.6). Catalysed by urea/guanidine carboxylase: HALO3020, HALO0399.
  Urea-1-carboxylate => CO2. Urea-1-carboxylate + H2O <=> 2 CO2 + 2 Ammonia (R00005, EC 3.5.1.54). Catalysed by allophanate hydrolase: HALO3023.
  Urea => Ammonia + HCO3-. Urea + 2 H2O <=> HCO3- + 2 Ammonia (R13420, EC 3.5.1.5). Catalysed by urease subunit alpha: HALO0291; urease subunit beta: HALO0290; urease subunit gamma: HALO0289.
  2-Oxoglutarate => L-Glutamate. L-Alanine + 2-Oxoglutarate <=> Pyruvate + L-Glutamate (R00258, EC 2.6.1.2). Catalysed by alanine-synthesizing transaminase: HALO3325.
  2-Oxoglutarate => L-Glutamate. L-Aspartate + 2-Oxoglutarate <=> Oxaloacetate + L-Glutamate (R00355, EC 2.6.1.1). Catalysed by aspartate aminotransferase: HALO2215.

The pathway described above: Arginine biosynthesis - Halomonas sp. R57-5
KEGG pathway ham00220
Class: Metabolism > Amino acid metabolism

## Modules complete in this genome
  Ornithine biosynthesis, glutamate => ornithine (M00028)
  Arginine biosynthesis, ornithine => arginine (M00844)
